Bile acid biosynthesis in Oreocharis arfaki

Class: Lipid metabolism. Proteins placed by automatic annotation (unreviewed entries).

Other members. Genes: Cyp7a1 (OREARF_R08983, A0A7K6KES2)
